# RNA processing > RNA surveillance > non-canonical RNA decapping and decay > decapping nuclease (DXO1)

Organism: Helianthus annuus
Source: MapMan bin assignment (PLAZA 5.0)

Genes assigned to this bin (1):
- HanXRQChr03g0089631

Identifier: 16.4.3.1
Parent bin: RNA processing > RNA surveillance > non-canonical RNA decapping and decay
